Secondary metabolism > terpenoids > cycloartenol biosynthesis > squalene synthase
Zea mays, MapMan bin assignment (MapMan store resource 537)

Identifier: 9.1.5.1
Parent bin: Secondary metabolism > terpenoids > cycloartenol biosynthesis

Genes assigned to this bin (2):
- LOC100191601 (uncharacterized LOC100191601)
- LOC541614 (squalene synthase 1)
